Organism: Saccharopolyspora aridisoli. Proteins placed by automatic annotation (unreviewed entries).

Other members. Genes: lspA (E1161_06455, A0A4R4URU7)

Pathway: lipoprotein biosynthesis (signal peptide cleavage) (protein modification) in Saccharopolyspora aridisoli.
